AGORA2 Lactobacillus amylovorus 30SC: Valine, leucine, and isoleucine metabolism
Organism: Lactobacillus amylovorus 30SC
6 reactions and 3 genes.
Reactions are grouped by the subsystem they have in other AGORA2 strains.

- 2-Oxoglutarate + L-isoleucine ⇌ 3-methyl-2-oxopentanoate + L-glutamate in the cytoplasm. Isoleucine Transaminase (EC 2.6.1.42), encoded by 891391.3.1470_18.peg.
- 3-methyl-2-oxopentanoate + CoA + NAD+ → 2-methylbutanoyl-CoA(4-) + CO2 + NADH in the cytoplasm. 2-oxoisovalerate dehydrogenase (acylating; 3-methyl-2-oxopentanoate) (EC 1.2.1.25), no gene assigned.
- 2-Oxoglutarate + L-leucine ⇌ 4-methyl-2-oxopentanoate + L-glutamate in the cytoplasm. Leucine Transaminase (EC 2.6.1.42, 2.6.1.6, 2.6.1.67), encoded by 891391.3.1470_18.peg.
- 4-methyl-2-oxopentanoate + CoA + NAD+ ⇌ CO2 + Isovaleryl-CoA + NADH in the cytoplasm. 2-oxoisovalerate dehydrogenase (acylating; 4-methyl-2-oxopentaoate) (EC 1.2.1.25), no gene assigned.
- 2-Oxoglutarate + L-valine ⇌ 3-methyl-2-oxobutanoate + L-glutamate in the cytoplasm. Valine Transaminase (EC 2.6.1.42, 2.6.1.6), encoded by 891391.3.1470_18.peg.
- 2-methylacetoacetyl-CoA(4-) + CoA → Acetyl-CoA + Propanoyl-CoA in the cytoplasm. 2-Methylacetyl-CoA thiolase (EC 2.3.1.16), encoded by WP_013641640.1 or LAC30SC_RS03315.